Target: CLDN5
Organism: Homo sapiens
Evidence: text mining, prediction, high-throughput screens or automatic expansion of pathway diagrams; not curated as such by hand
Identifier: O00501
Protein name: Claudin-5

Text-mined or predicted regulation:
ETV5 (ETS translocation variant 5) induces transcription of CLDN5 [GEREDB; PMID 19571261]
Transcription factors without a cited paper, each regulates transcription of CLDN5: CBX2 [ReMap, DoRothEA confidence D]; CEBPA, CTCF, ESR1, ETS1, FOS, FOXA1, GATA2, GATA3, HNF4A, MITF, STAT1, TFAP2C, ZNF263 [PAZAR, DoRothEA confidence D]; E2F6, EP300, MAX, YY1 [ENCODE-distal]; EGR1 [ENCODE-distal, PAZAR, DoRothEA confidence D]; TAL1 [ARACNe-GTEx, PAZAR, DoRothEA confidence D]